Organism: Digitaria exilis
Source: MapMan bin assignment (PLAZA 5.0)

Genes assigned to this bin (10):
Dexi3A01G0024310, Dexi3B01G0024980, Dexi5A01G0028170, Dexi5B01G0028410, Dexi7A01G0018780, Dexi7B01G0019560, Dexi7B01G0019570, Dexi9A01G0014480, Dexi9A01G0014490, Dexi9B01G0014150

MapMan bin: Cell cycle organisation > cytokinesis > endoplasmic reticulum (ER) reorganisation > ER body formation factor (NAIP)
Identifier: 13.4.5.4
Parent bin: Cell cycle organisation > cytokinesis > endoplasmic reticulum (ER) reorganisation
